L-isoleucine biosynthesis in Ammoniphilus oxalaticus

Class: Amino-acid biosynthesis. Proteins placed by automatic annotation (unreviewed entries).

Sub-pathway: 2-oxobutanoate from L-threonine
Step 1 of 1: threonine ammonia-lyase (EC 4.3.1.19). Genes: ilvA (BEP19_04650, A0A419SM02)
  L-threonine = 2-oxobutanoate + NH4(+) [RHEA:22108]

Sub-pathway: L-isoleucine from 2-oxobutanoate
Step 1 of 4: acetolactate synthase (EC 2.2.1.6). Genes: BEP19_05090 (A0A419SIM1), BEP19_05095 (A0A419SIR4)
  2 pyruvate + H(+) = (2S)-2-acetolactate + CO2 [RHEA:25249]
Step 2 of 4: ketol-acid reductoisomerase (NADP(+)) (EC 1.1.1.86); ketol-acid reductoisomerase [NAD(P)(+)] (EC 1.1.1.383). Genes: ilvC (BEP19_05100, A0A419SIM7)
  (2R)-2,3-dihydroxy-3-methylbutanoate + NADP(+) = (2S)-2-acetolactate + NADPH + H(+) [RHEA:22068]
  (2R,3R)-2,3-dihydroxy-3-methylpentanoate + NADP(+) = (S)-2-ethyl-2-hydroxy-3-oxobutanoate + NADPH + H(+) [RHEA:13493]
Step 3 of 4: dihydroxy-acid dehydratase (EC 4.2.1.9). Genes: ilvD (BEP19_13615, A0A419SEC6)
  (2R)-2,3-dihydroxy-3-methylbutanoate = 3-methyl-2-oxobutanoate + H2O [RHEA:24809]
  (2R,3R)-2,3-dihydroxy-3-methylpentanoate = (S)-3-methyl-2-oxopentanoate + H2O [RHEA:27694]
Step 4 of 4: branched-chain-amino-acid transaminase (EC 2.6.1.42). Genes: ilvE (BEP19_05660, A0A419SIT1)
  L-leucine + 2-oxoglutarate = 4-methyl-2-oxopentanoate + L-glutamate [RHEA:18321]
  L-isoleucine + 2-oxoglutarate = (S)-3-methyl-2-oxopentanoate + L-glutamate [RHEA:24801]
  L-valine + 2-oxoglutarate = 3-methyl-2-oxobutanoate + L-glutamate [RHEA:24813]
